MapMan bin: Protein modification > glycosylation > O-linked glycosylation > serine/threonine O-linked glycosylation
Species: Digitaria exilis
Database: MapMan bin assignment (PLAZA 5.0)
Identifier: 18.1.2.2
Parent bin: Protein modification > glycosylation > O-linked glycosylation
Child terms with annotated genes: Protein modification > glycosylation > O-linked glycosylation > serine/threonine O-linked glycosylation > O-fucosyltransferase (SPY) (3); Protein modification > glycosylation > O-linked glycosylation > serine/threonine O-linked glycosylation > N-acetylglucosamine transferase (SEC) (2)

Protein modification > glycosylation > O-linked glycosylation > serine/threonine O-linked glycosylation > O-fucosyltransferase (SPY) (3):
- DexiUA01G0007120
- Dexi6A01G0020740
- Dexi6B01G0019730

Protein modification > glycosylation > O-linked glycosylation > serine/threonine O-linked glycosylation > N-acetylglucosamine transferase (SEC) (2):
- Dexi1A01G0014120
- Dexi1B01G0013340
